Spermidine biosynthesis in Allopusillimonas soli

Class: Amine and polyamine biosynthesis. Proteins placed by automatic annotation (unreviewed entries).

Sub-pathway: spermidine from putrescine
Step 1 of 1: spermidine synthase (EC 2.5.1.16). Genes: speE (H0A68_00835, A0A853F4K3)
  S-adenosyl 3-(methylsulfanyl)propylamine + putrescine = S-methyl-5'-thioadenosine + spermidine + H(+) [RHEA:12721]
